# Xanthomonas citri pv. citri WHRI 10264

Carbohydrate-active enzymes of this genome, by CAZy family (locus or protein name [GenBank protein]).
Taxonomy ID: 611301
Lineage: cellular organisms; Bacteria; Pseudomonadati; Pseudomonadota; Gammaproteobacteria; Lysobacterales; Lysobacteraceae; Xanthomonas; Xanthomonas citri group; Xanthomonas citri
Glycoside Hydrolases (GH) in 103 proteins; GlycosylTransferases (GT) in 52 proteins; Polysaccharide Lyases (PL) in 5 proteins; Carbohydrate Esterases (CE) in 7 proteins; Carbohydrate-Binding Modules (CBM) in 17 proteins

GH1
  ABQV81_019070 [XGK00307.1]
GH2
  ABQV81_015790 [XGJ99733.1]
  ABQV81_006705 (GalA) [XGK02009.1]
  ABQV81_016965 [XGJ99932.1]
  ABQV81_021490 (GalB) [XGK00727.1]
GH3
  ABQV81_006835 (NagZ) [XGK02035.1]
  ABQV81_015795 [XGJ99734.1]
  ABQV81_007415 [XGK02897.1]
  ABQV81_019695 [XGK00413.1]
  ABQV81_009185 [XGK02455.1]
  ABQV81_021400 [XGK00712.1]
GH4
  ABQV81_015820 [XGJ99738.1]
GH5
  ABQV81_009205 [XGK02458.1]
  ABQV81_000150 [XGK00858.1]
  ABQV81_001815 [XGK01158.1]
  ABQV81_000160 [XGK00859.1]
  ABQV81_000140 [XGK00857.1]
GH5+CBM2
  ABQV81_003195 [XGK01399.1]
GH8
  ABQV81_017945 (BcsZ) [XGK00106.1]
GH9
  ABQV81_013015 [XGJ99247.1]
GH10
  ABQV81_021485 [XGK00726.1]
  ABQV81_021510 [XGK00729.1]
GH13
  ABQV81_013435 [XGJ99316.1]
  ABQV81_004115 [XGK01565.1]
  ABQV81_002245 (TreY) [XGK01234.1]
  ABQV81_017840 [XGK00087.1]
  ABQV81_013405 [XGK02973.1]
  ABQV81_000825 [XGK00973.1]
  ABQV81_000830 (TreS) [XGK00974.1]
GH15
  ABQV81_016455 [XGJ99849.1]
  ABQV81_020620 [XGK00573.1]
  ABQV81_006040 [XGK01893.1]
GH16
  ABQV81_006585 [XGK01988.1]
GH18
  ABQV81_015780 [XGJ99731.1]
GH19
  ABQV81_013465 [XGJ99321.1]
  ABQV81_002440 [XGK01268.1]
  ABQV81_013680 [XGJ99355.1]
GH20
  ABQV81_015785 [XGJ99732.1]
GH23
  ABQV81_012685 [XGJ99185.1]
  ABQV81_018165 [XGK00148.1]
GH23+CBM50
  ABQV81_014070 [XGJ99425.1]
  ABQV81_005575 [XGK01811.1]
GH24
  ABQV81_005470 [XGK01796.1]
GH28
  ABQV81_003425 [XGK01444.1]
  ABQV81_012240 [XGJ99111.1]
GH29
  ABQV81_015775 [XGJ99730.1]
GH29+CBMnc+CBMnc
  ABQV81_006695 [XGK02891.1]
GH30
  ABQV81_006035 [XGK02879.1]
GH31
  ABQV81_009085 [XGK02437.1]
GH33
  ABQV81_015855 [XGJ99745.1]
GH35
  ABQV81_013115 [XGK02967.1]
  ABQV81_015835 [XGJ99741.1]
  ABQV81_015805 [XGJ99735.1]
  ABQV81_009080 (GalD) [XGK02436.1]
GH37
  ABQV81_003150 (TreA) [XGK01393.1]
GH39
  ABQV81_020490 [XGK00551.1]
GH43
  ABQV81_021530 [XGK00732.1]
  ABQV81_013075 [XGJ99258.1]
GH43+CBM91
  ABQV81_021140 [XGK00667.1]
  ABQV81_000880 [XGK00984.1]
  ABQV81_021395 [XGK03075.1]
  ABQV81_006535 [XGK02887.1]
GH51
  ABQV81_006595 [XGK01990.1]
GH53
  ABQV81_002995 [XGK01369.1]
  ABQV81_006710 [XGK02010.1]
GH67
  ABQV81_021380 [XGK03074.1]
GH73
  ABQV81_010170 (FlgJ) [XGK02627.1]
GH74
  ABQV81_009070 [XGK02434.1]
GH77
  ABQV81_002240 [XGK01233.1]
GH84
  ABQV81_019980 [XGK00461.1]
GH89
  ABQV81_003660 [XGK01485.1]
GH92
  ABQV81_006050 [XGK01895.1]
  ABQV81_017735 [XGK00068.1]
  ABQV81_022035 [XGK00813.1]
  ABQV81_015830 [XGJ99740.1]
GH94
  ABQV81_021205 [XGK00678.1]
GH95
  ABQV81_009090 [XGK02438.1]
GH97
  ABQV81_013420 [XGJ99314.1]
  ABQV81_016970 [XGJ99933.1]
GH98+CBM35
  ABQV81_004220 [XGK01581.1]
GH103
  ABQV81_016525 [XGJ99860.1]
  ABQV81_003430 (MltB) [XGK01445.1]
  ABQV81_022275 [XGK03169.1]
  ABQV81_021730 [XGK00764.1]
GH108
  ABQV81_008265 [XGK02291.1]
GH113
  ABQV81_017975 [XGK00112.1]
GH115
  ABQV81_021200 [XGK00677.1]
GH121
  ABQV81_013080 [XGJ99259.1]
GH125
  ABQV81_015825 [XGJ99739.1]
GH144
  ABQV81_011930 [XGJ99059.1]
GH146
  ABQV81_013060 [XGJ99256.1]
GH186
  ABQV81_021670 [XGK00759.1]
GHnc
  ABQV81_013505 [XGK02974.1]
  ABQV81_002185 [XGK01223.1]
  ABQV81_022485 [XGK03185.1]
  ABQV81_011635 [XGJ99001.1]
  ABQV81_018535 [XGK03038.1]
GT1
  ABQV81_019945 [XGK00456.1]
  ABQV81_013255 [XGJ99284.1]
GT2
  ABQV81_018925 [XGK00284.1]
  ABQV81_017985 [XGK00113.1]
  ABQV81_020650 [XGK00579.1]
  ABQV81_009285 (PgaC) [XGK02472.1]
  ABQV81_019330 [XGK00345.1]
  ABQV81_015645 [XGJ99709.1]
  ABQV81_017955 (BcsA) [XGK00108.1]
  ABQV81_010920 [XGK02756.1]
  ABQV81_003215 (MdoH) [XGK01403.1]
  ABQV81_013265 [XGJ99286.1]
  ABQV81_008685 [XGK02364.1]
  ABQV81_019885 [XGK00445.1]
  ABQV81_017995 [XGK00115.1]
GT2+GT2
  ABQV81_018360 [XGK00183.1]
  ABQV81_010060 [XGK02928.1]
GT2+GTnc
  ABQV81_015950 [XGJ99763.1]
GT4
  ABQV81_008725 [XGK02372.1]
  ABQV81_000255 [XGK00877.1]
  ABQV81_013320 (GumH) [XGJ99297.1]
  ABQV81_019060 [XGK00306.1]
  ABQV81_000230 [XGK00872.1]
  ABQV81_008720 [XGK02371.1]
  ABQV81_005340 [XGK01776.1]
  ABQV81_000225 [XGK00871.1]
  ABQV81_017725 [XGK00066.1]
  ABQV81_018355 [XGK03035.1]
GT5
  ABQV81_002225 (GlgA) [XGK01230.1]
GT9
  ABQV81_005615 [XGK01818.1]
GT19
  ABQV81_007215 (LpxB) [XGK02895.1]
GT20
  ABQV81_016460 (OtsA) [XGJ99850.1]
GT25
  ABQV81_001150 [XGK01036.1]
GT26
  ABQV81_013295 [XGJ99292.1]
  ABQV81_000250 (fragment) [XGK00876.1]
GT28
  ABQV81_004020 (MurG) [XGK01549.1]
GT30
  ABQV81_017710 (WaaA) [XGK00063.1]
GT32
  ABQV81_012990 [XGJ99242.1]
GT41
  ABQV81_004855 [XGK01695.1]
GT51
  ABQV81_015945 (MrcB) [XGJ99762.1]
  ABQV81_017325 [XGJ99994.1]
  ABQV81_005890 (PbpC) [XGK01867.1]
  ABQV81_015650 (MtgA) [XGJ99710.1]
GT70
  ABQV81_013305 [XGJ99294.1]
GT94
  ABQV81_013315 [XGJ99296.1]
GT119
  ABQV81_003420 (RodA) [XGK01443.1]
  ABQV81_004015 (FtsW) [XGK01548.1]
GT121
  ABQV81_019335 [XGK00346.1]
  ABQV81_017720 [XGK00065.1]
GTnc
  ABQV81_018020 [XGK00120.1]
  ABQV81_003775 [XGK01505.1]
PL1
  ABQV81_015330 [XGJ99650.1]
  ABQV81_012230 (fragment) [XGK02958.1]
  ABQV81_018170 [XGK00149.1]
PL3
  ABQV81_015005 [XGJ99592.1]
PL4
  ABQV81_017905 [XGK00099.1]
CE4
  ABQV81_001575 (PuuE) [XGK01114.1]
CE4+GH153
  ABQV81_009290 (PgaB) [XGK02473.1]
CE9
  ABQV81_003690 (NagA) [XGK01490.1]
CE11
  ABQV81_004050 (LpxC) [XGK01555.1]
CE12
  ABQV81_000905 [XGK00989.1]
CE20
  ABQV81_021385 [XGK00710.1]
  ABQV81_009075 [XGK02435.1]
CBM48+GH13
  ABQV81_016775 (GlgX) [XGJ99903.1]
  ABQV81_002235 (TreZ) [XGK01232.1]
  ABQV81_002255 (GlgX) [XGK01236.1]
  ABQV81_002230 [XGK01231.1]
  ABQV81_000835 (GlgB) [XGK00975.1]
CBM50
  ABQV81_008865 [XGK02399.1]
  ABQV81_019360 [XGK00351.1]
  ABQV81_019575 [XGK00390.1]